nuclear type mitochondrial complex I deficiency 18
Mus musculus, Rat Genome Database disease ontology annotations

A nuclear type mitochondrial complex I deficiency that has material basis in homozygous or compound heterozygous mutation in the NDUFAF3 gene on chromosome 2p21.31.

Identifier: DOID:0112070
Synonyms: MC1DN18
Parent terms: is a autosomal recessive disease; is a nuclear type mitochondrial complex I deficiency
Evidence codes: ISO sequence orthology

Genes annotated directly (1):
- Ndufaf3 (NADH:ubiquinone oxidoreductase complex assembly factor 3): ISO from OMIM; ISO from ClinVar PMID:25741868
